Organism: Vaccinium macrocarpon
Source: MapMan bin assignment (PLAZA 5.0)

Genes assigned to this bin (2):
- vmacro20018
- vmacro21000

MapMan bin: Amino acid metabolism > biosynthesis > aspartate family > aspartate-derived amino acids > lysine > hydroxy-tetrahydrodihydrodipicolinate synthase
Identifier: 4.1.2.2.3.1
Parent bin: Amino acid metabolism > biosynthesis > aspartate family > aspartate-derived amino acids > lysine
